Homologous recombination - Sphingobium wenxiniae
KEGG pathway sbd03440
Organism: Sphingobium wenxiniae (Prokaryotes > Bacteria > Alphaproteobacteria > Sphingobium)
The steps and any description are KEGG's general ones. This genome's genes are matched to them by orthology.
Class: Genetic Information Processing > Replication and repair

Homologous recombination (HR) is essential for the accurate repair of DNA double-strand breaks (DSBs), potentially lethal lesions. HR takes place in the late S-G2 phase of the cell cycle and involves the generation of a single-stranded region of DNA, followed by strand invasion, formation of a Holliday junction, DNA synthesis using the intact strand as a template, branch migration and resolution. It is investigated that RecA/Rad51 family proteins play a central role. The breast cancer susceptibility protein Brca2 and the RecQ helicase BLM (Bloom syndrome mutated) are tumor suppressors that maintain genome integrity, at least in part, through HR.

Genes:
* ATN00_00590: single-stranded-DNA-specific exonuclease RecJ [K07462; EC 3.1.-.-]
* ATN00_02710: single-stranded DNA-binding protein [K03111]
* ATN00_11440: single-stranded DNA-binding protein [K03111]
* ATN00_12205: single-stranded DNA-binding protein [K03111]
* ATN00_20570: single-stranded DNA-binding protein [K03111]
* ATN00_20655: single-stranded DNA-binding protein [K03111]
* ATN00_21380: single-stranded DNA-binding protein [K03111]
* ATN00_21820: single-stranded DNA-binding protein [K03111]
* ATN00_06280: recombinase RecF [K03629]
* ATN00_14490: DNA repair protein RecO [K03584]
* ATN00_08330: recombination protein RecR [K06187]
* ATN00_00700: DNA recombination/repair protein RecA [K03553]
* ATN00_19750: DNA polymerase I [K02335; EC 2.7.7.7]
* ATN00_03370: Holliday junction ATP-dependent DNA helicase RuvA [K03550]
* ATN00_03375: ATP-dependent DNA helicase RuvB [K03551; EC 5.6.2.4]
* ATN00_18300: Holliday junction resolvase [K01159; EC 3.1.21.10]
* ATN00_16495: ATP-dependent DNA helicase RecG [K03655; EC 5.6.2.4]
* ATN00_12975: DNA polymerase III subunit alpha [K02337; EC 2.7.7.7]
* ATN00_06220: DNA polymerase III subunit beta [K02338; EC 2.7.7.7]
* ATN00_13350: DNA polymerase III subunit gamma/tau [K02343; EC 2.7.7.7]
* ATN00_03810: DNA polymerase III subunit delta [K02340; EC 2.7.7.7]
* ATN00_13885: DNA polymerase [K02341; EC 2.7.7.7]
* ATN00_03650: DNA polymerase III subunit epsilon [K02342; EC 2.7.7.7]
* ATN00_08085: DNA polymerase III subunit chi [K02339; EC 2.7.7.7]
* ATN00_08280: primosomal protein N' [K04066; EC 5.6.2.4]
